Pathway: Mismatch repair - Athene cunicularia (burrowing owl)
KEGG pathway acun03430
Organism: Athene cunicularia (burrowing owl) (Eukaryotes > Animals > Birds > Strigiformes)
Derived from the reference map by orthology, which does not show that the pathway is active here.
Only part of this genome's gene assignments is listed here.
Class: Genetic Information Processing > Replication and repair

Genes:
  SSBP1 (113475907): single-stranded DNA-binding protein, mitochondrial [K03111]
  POLD3 (113481445): DNA polymerase delta subunit 3 [K03504]
  PCNA (113488131): proliferating cell nuclear antigen [K04802]
  RPA1 (113487185): replication factor A1 [K07466]
  MLH1 (113477495): DNA mismatch repair protein MLH1 [K08734]
  MSH2 (113478407): DNA mismatch repair protein MSH2 [K08735]
  MSH3 (113490261): DNA mismatch repair protein MSH3 [K08736]
  MSH6 (113478822): DNA mismatch repair protein MSH6 [K08737]
  MLH3 (113480338): DNA mismatch repair protein MLH3 [K08739]
  RPA2 (113488294): replication factor A2 [K10739]
  RPA3 (113477071): replication factor A3 [K10740]
  EXO1 (113478069): exonuclease 1 [K10746; EC 3.1.-.-]
  RFC1 (113479204): replication factor C subunit 1 [K10754]
  RFC4 (113483222): replication factor C subunit 2/4 [K10755]
  RFC2 (113487248): replication factor C subunit 2/4 [K10755]
  RFC3 (113485261): replication factor C subunit 3/5 [K10756]
  RFC5 (113486184): replication factor C subunit 3/5 [K10756]
  PMS2 (113485754): DNA mismatch repair protein PMS2 [K10858]
